Beta-alanine metabolism in Tetragenococcus koreensis NBRC 106072
Subsystem of AGORA2 Tetragenococcus koreensis NBRC 106072, a genome-scale metabolic model of Tetragenococcus koreensis NBRC 106072, version 2.01. It holds 3 reactions and 2 genes.

1. Aminobutyraldehyde Dehydrogenase (ABUTD), EC 1.2.1.-, 1.2.1.19, 1.2.1.3
   4-Aminobutanal + H2O + NAD+ -> 4-Aminobutanoate + 2 H+ + NADH  (cytosol)
   Genes: Tetragenococcus_koreensis_NBRC_106072__.RAST.CDS.2213 or Tetragenococcus_koreensis_NBRC_106072__.RAST.CDS.840

2. 4-Aminobutyraldehyde:nad[c]+ oxidoreductase (ABUTR), EC 1.2.1.3
   4-Aminobutanal + H2O + NADP+ <-> 4-Aminobutanoate + 2 H+ + NADPH  (cytosol)
   Genes: Tetragenococcus_koreensis_NBRC_106072__.RAST.CDS.840 or Tetragenococcus_koreensis_NBRC_106072__.RAST.CDS.2213

3. Beta-Aminopropion Aldehyde:NAD+ Oxidoreductase (BAMPPALDOX)
   beta-Aminopropion aldehyde + H2O + NAD+ -> beta-alanine + 2 H+ + NADH  (cytosol)
   Genes: Tetragenococcus_koreensis_NBRC_106072__.RAST.CDS.2213 or Tetragenococcus_koreensis_NBRC_106072__.RAST.CDS.840